Protein translocation > mitochondrion > inner mitochondrion membrane TIM translocation system > component Tim44
Eucalyptus grandis, MapMan bin assignment (PLAZA 5.0)

Identifier: 23.2.3.3
Parent bin: Protein translocation > mitochondrion > inner mitochondrion membrane TIM translocation system

Genes assigned to this bin (1):
- LOC104453535 (mitochondrial import inner membrane translocase subunit TIM44-2)
